One subsystem of EMBL GEMs Massilia putida 6NM 7T, a genome-scale metabolic model of Massilia putida 6NM 7T: 109 reactions and 6 genes.
The model file names no subsystems; reactions are grouped by the subsystem or pathway that their identifiers have in BiGG, VMH, KEGG or MetaCyc, so a group may be only a fragment of its pathway.

- 2',3'-Cyclic AMP [extracellular space] <=> 2',3'-Cyclic AMP [periplasm]. 23cAMP transport via diffusion (extracellular to periplasm), no gene assigned.
- 2',3'-Cyclic CMP [extracellular space] <=> 2',3'-Cyclic CMP [periplasm]. 23cCMP transport via diffusion (extracellular to periplasm), no gene assigned.
- 2',3'-Cyclic GMP [extracellular space] <=> 2',3'-Cyclic GMP [periplasm]. 23cGMP transport via diffusion (extracellular to periplasm), no gene assigned.
- 2',3'-Cyclic UMP [extracellular space] <=> 2',3'-Cyclic UMP [periplasm]. 23cUMP transport via diffusion (extracellular to periplasm), no gene assigned.
- 3 Hydroxyphenylacetic acid [extracellular space] <=> 3 Hydroxyphenylacetic acid [periplasm]. 3 hydroxyphenylacetic acid transport via diffusion extracellular to periplasm, encoded by WP_075791549.1 or WP_075795878.1.
- 5-Dehydro-D-gluconate [extracellular space] <=> 5-Dehydro-D-gluconate [periplasm]. 5-Dehydro-D-gluconate transport via diffusion (extracellular to periplasm), no gene assigned.
- Acetate [extracellular space] <=> Acetate [periplasm]. Acetate transport via diffusion (extracellular to periplasm), encoded by WP_075795403.1 or WP_075796659.1.
- Adenine [extracellular space] <=> Adenine [periplasm]. Adenine transport via diffusion (extracellular to periplasm), no gene assigned.
- 2-Oxoglutarate [extracellular space] <=> 2-Oxoglutarate [periplasm]. Alpha-ketoglutarate transport via diffusion (extracellular to periplasm), no gene assigned.
- D-Alanyl-D-alanine [extracellular space] <=> D-Alanyl-D-alanine [periplasm]. D-alanyl-D-alanine (DalaDala) transport via diffusion (extracellular to periplasm), no gene assigned.
- AMP [extracellular space] <=> AMP [periplasm]. AMP transport via diffusion (extracellular to periplasm), no gene assigned.
- L-Asparagine [extracellular space] <=> L-Asparagine [periplasm]. L-asparagine transport via diffusion (extracellular to periplasm), no gene assigned.
- Arsenite [extracellular space] <=> Arsenite [periplasm]. Arsenite transport via diffusion (extracellular to periplasm), no gene assigned.
- L-Aspartate [extracellular space] <=> L-Aspartate [periplasm]. L-aspartate transport via diffusion (extracellular to periplasm), no gene assigned.
- Butanesulfonate [extracellular space] <=> Butanesulfonate [periplasm]. Butanesulfonate transport via diffusion (extracellular to periplasm), encoded by WP_075795403.1 or WP_075796659.1.
- Butyrate (n-C4:0) [extracellular space] <=> Butyrate (n-C4:0) [periplasm]. Butyrate transport via diffusion (extracellular to periplasm), encoded by WP_075795403.1 or WP_075796659.1.
- Calcium [extracellular space] <=> Calcium [periplasm]. Calcium (Ca+2) transport via diffusion (extracellular to periplasm) (EC 3.6.3.8), encoded by WP_075795403.1 or WP_075796659.1.
- Cadmium [extracellular space] <=> Cadmium [periplasm]. Cadmium (Cd+2) transport via diffusion (extracellular to periplasm), encoded by WP_075795403.1 or WP_075796659.1.
- Choline [extracellular space] <=> Choline [periplasm]. Choline transport via diffusion (extracellular to periplasm), no gene assigned.
- Citrate [extracellular space] <=> Citrate [periplasm]. Citrate transport via diffusion (extracellular to periplasm), no gene assigned.
- Cellobiose [extracellular space] <=> Cellobiose [periplasm]. Cellobiose transport transport via diffusion extracellular to periplasm, encoded by WP_075791549.1 or WP_075795878.1.
- Cellobiose [periplasm] => Cellobiose [cytosol]. Cellobiose transport via permease, no gene assigned.
- Chloride [extracellular space] <=> Chloride [periplasm]. Chloride (Cl-1) transport via diffusion (extracellular to periplasm), encoded by WP_075795403.1 or WP_075796659.1.
- CMP [extracellular space] <=> CMP [periplasm]. CMP transport via diffusion (extracellular to periplasm), no gene assigned.
- CO2 [extracellular space] <=> CO2 [periplasm]. CO2 transport via diffusion (extracellular to periplasm), encoded by WP_075795403.1 or WP_075796659.1.
- Co2+ [extracellular space] <=> Co2+ [periplasm]. Cobalt (Co+2) transport via diffusion (extracellular to periplasm), encoded by WP_075795403.1 or WP_075796659.1.
- Cu2+ [extracellular space] <=> Cu2+ [periplasm]. Copper (Cu+2) transport via diffusion (extracellular to periplasm), encoded by WP_075795403.1 or WP_075796659.1.
- Cu+ [extracellular space] <=> Cu+ [periplasm]. Copper (Cu+1) transport via diffusion (extracellular to periplasm), encoded by WP_075795403.1 or WP_075796659.1.
- Cyanate [extracellular space] <=> Cyanate [periplasm]. Cyanate transport via diffusion (extracellular to periplasm), no gene assigned.
- D-Alanine [extracellular space] <=> D-Alanine [periplasm]. D-Alanine transport via diffusion (extracellular to periplasm), no gene assigned.
- DAMP [extracellular space] <=> DAMP [periplasm]. DAMP transport via diffusion (extracellular to periplasm), no gene assigned.
- D Arabinose [extracellular space] <=> D Arabinose [periplasm]. D-arabinose transport via diffusion (extracellular to periplasm), encoded by WP_075791549.1 or WP_075795878.1.
- Decanoate (n-C10:0) [extracellular space] <=> Decanoate (n-C10:0) [periplasm]. Decanoate transport via diffusion (extracellular to periplasm), no gene assigned.
- DCMP [extracellular space] <=> DCMP [periplasm]. DCMP transport via diffusion (extracellular to periplasm), no gene assigned.
- DGMP [extracellular space] <=> DGMP [periplasm]. DGMP transport via diffusion (extracellular to periplasm), no gene assigned.
- D-Lactate [extracellular space] <=> D-Lactate [periplasm]. D-lactate transport via diffusion (extracellular to periplasm), no gene assigned.
- Ethanesulfonate [extracellular space] <=> Ethanesulfonate [periplasm]. Ethanesulfonate transport via diffusion (extracellular to periplasm), encoded by WP_075795403.1 or WP_075796659.1.
- Ethanol [extracellular space] <=> Ethanol [periplasm]. Ethanol transport via diffusion (extracellular to periplasm), encoded by WP_075795403.1 or WP_075796659.1.
- Fe2+ [extracellular space] <=> Fe2+ [periplasm]. Iron (II) transport via diffusion (extracellular to periplasm), encoded by WP_075795403.1 or WP_075796659.1.
- Fe3+ [extracellular space] <=> Fe3+ [periplasm]. Iron (III) transport via diffusion (extracellular to periplasm), encoded by WP_075795403.1 or WP_075796659.1.
- Formamide [extracellular space] <=> Formamide [periplasm]. Formamide transport via diffusion extracellular to periplasm, encoded by WP_075791549.1.
- Formate [extracellular space] <=> Formate [periplasm]. Formate transport via diffusion (extracellular to periplasm), encoded by WP_075795403.1 or WP_075796659.1.
- L-Fucose [extracellular space] <=> L-Fucose [periplasm]. L-fucose transport via diffusion (extracellular to periplasm), no gene assigned.
- Fumarate [extracellular space] <=> Fumarate [periplasm]. Fumarate transport via diffusion (extracellular to periplasm), no gene assigned.
- Sn-Glycero-3-phosphoethanolamine [extracellular space] <=> Sn-Glycero-3-phosphoethanolamine [periplasm]. Glycero-3-phosphoethanolamine transport via diffusion (extracellular to periplasm), no gene assigned.
- L-Galactonate [extracellular space] <=> L-Galactonate [periplasm]. L-galactonate transport via diffusion (extracellular to periplasm), no gene assigned.
- D-Galactarate [extracellular space] <=> D-Galactarate [periplasm]. D-galactarte transport via diffusion (extracellular to periplasm), no gene assigned.
- D-Galacturonate [extracellular space] <=> D-Galacturonate [periplasm]. D-galacturonate transport via diffusion (extracellular to periplasm), encoded by WP_075795403.1 or WP_075796659.1.
- D-Glucarate [extracellular space] <=> D-Glucarate [periplasm]. D-glucarate transport via diffusion (extracellular to periplasm), no gene assigned.
- D-Glucose [extracellular space] <=> D-Glucose [periplasm]. Glucose transport via diffusion (extracellular to periplasm), encoded by WP_083685284.1.
- D-Glucuronate [extracellular space] <=> D-Glucuronate [periplasm]. D-glucuronat transport via diffusion (extracellular to periplasm), encoded by WP_075795403.1 or WP_075796659.1.
- L-Glutamine [extracellular space] <=> L-Glutamine [periplasm]. L-glutamine transport via diffusion (extracellular to periplasm), no gene assigned.
- Glycine betaine [extracellular space] <=> Glycine betaine [periplasm]. Glycine betaine transport via diffusion (extracellular to periplasm), no gene assigned.
- (R)-Glycerate [extracellular space] <=> (R)-Glycerate [periplasm]. D-glycerate transport via diffusion (extracellular to periplasm), no gene assigned.
- Glycerol [extracellular space] <=> Glycerol [periplasm]. Glycerol transport via diffusion (extracellular to periplasm), encoded by WP_075795403.1 or WP_075796659.1.
- Glycine [extracellular space] <=> Glycine [periplasm]. Glycine transport via diffusion (extracellular to periplasm), no gene assigned.
- GMP [extracellular space] <=> GMP [periplasm]. GMP transport via diffusion (extracellular to periplasm), no gene assigned.
- Guanosine [extracellular space] <=> Guanosine [periplasm]. Guanosine transport via diffusion (extracellular to periplasm), no gene assigned.
- H2O [extracellular space] <=> H2O [periplasm]. H2O transport via diffusion (extracellular to periplasm), encoded by WP_075795403.1 or WP_075795470.1 or WP_075796659.1 (can also be spontaneous).
- H2 [extracellular space] <=> H2 [periplasm]. Hydrogen transport via diffusion (extracellular to periplasm), encoded by WP_075795403.1 or WP_075796659.1.
- 3-hydroxycinnamic acid [extracellular space] <=> 3-hydroxycinnamic acid [periplasm]. 3-hydroxycinnamic acid transport via diffusion (extracellular to periplasm), no gene assigned.
- 3-(3-hydroxy-phenyl)propionate [extracellular space] <=> 3-(3-hydroxy-phenyl)propionate [periplasm]. 3-(3-hydroxyphenyl)propionate transport via diffusion (extracellular to periplasm), no gene assigned.
- H+ [extracellular space] <=> H+ [periplasm]. Proton transport via diffusion (extracellular to periplasm), encoded by WP_075795403.1 or WP_075796659.1.
- Hypoxanthine [extracellular space] <=> Hypoxanthine [periplasm]. Hypoxanthine transport via diffusion (extracellular to periplasm), encoded by WP_075795403.1 or WP_075796659.1.
- Isocitrate [extracellular space] <=> Isocitrate [periplasm]. Citrate transport via diffusion extracellular to periplasm, encoded by WP_075791549.1.
- L-Idonate [extracellular space] <=> L-Idonate [periplasm]. L-idonate transport via diffusion (extracellular to periplasm), no gene assigned.
- L-Isoleucine [extracellular space] <=> L-Isoleucine [periplasm]. L-isoleucine transport via diffusion (extracellular to periplasm), encoded by WP_075795403.1 or WP_075796659.1.
- IMP [extracellular space] <=> IMP [periplasm]. IMP transport via diffusion (extracellular to periplasm), no gene assigned.
- Myo-Inositol [extracellular space] <=> Myo-Inositol [periplasm]. Inositol transport via diffusion (extracellular to periplasm), no gene assigned.
- Isethionic acid [extracellular space] <=> Isethionic acid [periplasm]. Isethionate transport via diffusion (extracellular to periplasm), encoded by WP_075795403.1 or WP_075796659.1.
- Potassium [extracellular space] <=> Potassium [periplasm]. Potassium transport via diffusion (extracellular to periplasm), encoded by WP_075795403.1 or WP_075796659.1.
- L-Leucine [extracellular space] <=> L-Leucine [periplasm]. L-leucine transport via diffusion (extracellular to periplasm), encoded by WP_075795403.1 or WP_075796659.1.
- L-Lactate [extracellular space] <=> L-Lactate [periplasm]. L-lactate transport via diffusion (extracellular to periplasm), no gene assigned.
- L-Lysine [extracellular space] <=> L-Lysine [periplasm]. L-lysine transport via diffusion (extracellular to periplasm), encoded by WP_075795403.1 or WP_075796659.1.
- D-Malate [extracellular space] <=> D-Malate [periplasm]. D-Malate transport via diffusion (extracellular to periplasm), no gene assigned.
- Methanol [extracellular space] <=> Methanol [periplasm]. Methanol transport via diffusion (extracellular to periplasm), encoded by WP_075795403.1 or WP_075796659.1.
- Magnesium [extracellular space] <=> Magnesium [periplasm]. Magnesium (Mg+2) transport via diffusion (extracellular to periplasm), encoded by WP_075795403.1 or WP_075796659.1.
- Mn2+ [extracellular space] <=> Mn2+ [periplasm]. Manganese (Mn+2) transport via diffusion (extracellular to periplasm), encoded by WP_075795403.1 or WP_075796659.1.
- Molybdate [extracellular space] <=> Molybdate [periplasm]. Molybdate transport via diffusion (extracellular to periplasm), encoded by WP_075795403.1 or WP_075796659.1.
- Methanesulfonate [extracellular space] <=> Methanesulfonate [periplasm]. Methanesulfonate transport via diffusion (extracellular to periplasm), encoded by WP_075795403.1 or WP_075796659.1.
- Sodium [extracellular space] <=> Sodium [periplasm]. Sodium transport via diffusion (extracellular to periplasm), encoded by WP_075795403.1 or WP_075796659.1.
- Ammonium [extracellular space] <=> Ammonium [periplasm]. Ammonia transport via diffusion (extracellular to periplasm), encoded by WP_075795403.1 or WP_075796659.1 (can also be spontaneous).
- Nickel [extracellular space] <=> Nickel [periplasm]. Nickel transport via diffusion (extracellular to periplasm), encoded by WP_075795403.1 or WP_075796659.1.
- Nitrite [extracellular space] <=> Nitrite [periplasm]. Nitrite transport via diffusion (extracellular to periplasm), encoded by WP_075795403.1 or WP_075796659.1.
- Nitrate [extracellular space] <=> Nitrate [periplasm]. Nitrate transport via diffusion (extracellular to periplasm), encoded by WP_075795403.1 or WP_075796659.1.
- Oxaloacetate [extracellular space] <=> Oxaloacetate [periplasm]. Oxaloacetate transport via diffusion extracellular to periplasm (EC 5.3.2.2), encoded by WP_075791549.1.
- Octanoate (n-C8:0) [extracellular space] <=> Octanoate (n-C8:0) [periplasm]. Octanoate transport via diffusion (extracellular to periplasm), no gene assigned.
- Orotate [extracellular space] <=> Orotate [periplasm]. Orotate transport via diffusion (extracellular to periplasm), no gene assigned.
- L-Phenylalanine [extracellular space] <=> L-Phenylalanine [periplasm]. L-phenylalanine transport via diffusion (extracellular to periplasm), no gene assigned.
- Phosphate [extracellular space] <=> Phosphate [periplasm]. Phosphate transport via diffusion (extracellular to periplasm), encoded by WP_075795403.1 or WP_075796659.1.
- Propionate (n-C3:0) [extracellular space] <=> Propionate (n-C3:0) [periplasm]. Propionate transport via diffusion, encoded by WP_075795403.1 or WP_075796659.1.
- L-Prolinylglycine [extracellular space] <=> L-Prolinylglycine [periplasm]. L-Prolinylglycine transport via diffusion (extracellular to periplasm), no gene assigned.
- Putrescine [extracellular space] <=> Putrescine [periplasm]. Putrescine transport via diffusion (extracellular to periplasm), no gene assigned.
- Pyruvate [extracellular space] <=> Pyruvate [periplasm]. Pyruvate transport via diffusion (extracellular to periplasm), encoded by WP_075795403.1 or WP_075796659.1.
- Raffinose [extracellular space] <=> Raffinose [periplasm]. Raffinose transport transport via diffusion extracellular to periplasm, encoded by WP_075791549.1 or WP_075795878.1.
- D-Ribose [extracellular space] <=> D-Ribose [periplasm]. Ribose transport via diffusion (extracellular to periplasm), no gene assigned.
- Shikimate [extracellular space] <=> Shikimate [periplasm]. Shikimate transport via diffusion (extracellular to periplasm), no gene assigned.
- Sulfite [extracellular space] <=> Sulfite [periplasm]. Sulfite transport via diffusion (extracellular to periplasm), encoded by WP_075795403.1 or WP_075796659.1.
- Sulfate [extracellular space] <=> Sulfate [periplasm]. Sulfate transport via diffusion (extracellular to periplasm), encoded by WP_075795403.1 or WP_075796659.1.
- Succinate [extracellular space] <=> Succinate [periplasm]. Succinate transport via diffusion (extracellular to periplasm), no gene assigned.
- Sulfoacetate [extracellular space] <=> Sulfoacetate [periplasm]. Sulfoaceate transport via diffusion (extracellular to periplasm), encoded by WP_075795403.1 or WP_075796659.1.
- Taurine [extracellular space] <=> Taurine [periplasm]. Taurine transport via diffusion (extracellular to periplasm), encoded by WP_075795403.1 or WP_075796659.1.
- Tetrathionate [extracellular space] <=> Tetrathionate [periplasm]. Tetrathionate transport via diffusion extracellular to periplasm, encoded by WP_075791549.1.
- L-Tryptophan [extracellular space] <=> L-Tryptophan [periplasm]. L-tryptophan transport via diffusion (extracellular to periplasm), no gene assigned.
- Thiosulfate [extracellular space] <=> Thiosulfate [periplasm]. Thiosulfate transport via diffusion (extracellular to periplasm), encoded by WP_075795403.1 or WP_075796659.1.
- UMP [extracellular space] <=> UMP [periplasm]. UMP transport via diffusion (extracellular to periplasm), no gene assigned.
- L-Valine [extracellular space] <=> L-Valine [periplasm]. L-valine transport via diffusion (extracellular to periplasm), encoded by WP_075795403.1 or WP_075796659.1.
- Xanthosine 5'-phosphate [extracellular space] <=> Xanthosine 5'-phosphate [periplasm]. XMP transport via diffusion (extracellular to periplasm), no gene assigned.
- Zinc [extracellular space] <=> Zinc [periplasm]. Zinc (Zn+2) transport via diffusion (extracellular to periplasm), encoded by WP_075795403.1 or WP_075796659.1.

Subsystem: Transport, Outer Membrane Porin